Organism: Homo sapiens
Evidence: text mining, prediction, high-throughput screens or automatic expansion of pathway diagrams; not curated as such by hand

Text-mined or predicted regulation:
1. [this gene product] ([this gene product]) induces transcription of [this gene product] [ExTRI; PMID 20220144]
2. Transcription factors without a cited paper, each regulates transcription of [this gene product]: ARID2, ATF2, BATF, CDX2, CREM, CXXC4, KMT2A, NFATC1, NR1H2, POU2F2, RELB, SOX9, SP1, SPIB, STAT5A, TCF4, TCF7, ZBED1, ZNF207 [ReMap, DoRothEA confidence D]; CEBPA, E2F1, E2F4, FOXA1, GATA2, GATA3, MITF, TAL1, TFAP2C [PAZAR, DoRothEA confidence D]; HNF4A [PAZAR, ReMap, DoRothEA confidence B]; IRF1 [ARACNe-GTEx, ReMap, DoRothEA confidence C]; IRF4 [HOCOMOCO, ReMap, DoRothEA confidence C]; MEF2A, STAT3 [ENCODE-proximal]

Target: NFKBIZ
Identifier: Q9BYH8
Protein name: NF-kappa-B inhibitor zeta